Organism: Oryza alta
Source: MapMan bin assignment (PLAZA 5.0)

Genes assigned to this bin (2):
- GWHGAZTO006062
- GWHGAZTO058369

MapMan bin: DNA damage response > nucleotide excision repair (NER) > transcription-coupled nucleotide excision repair (TC-NER) > DNA repair protein (CSA)
Identifier: 14.6.2.1
Parent bin: DNA damage response > nucleotide excision repair (NER) > transcription-coupled nucleotide excision repair (TC-NER)
